Pathway: Hippo signaling pathway - fly - Rhinopithecus bieti (black snub-nosed monkey)
KEGG pathway rbb04391
Organism: Rhinopithecus bieti (black snub-nosed monkey) (Eukaryotes > Animals > Mammals > Primates)
The steps and any description are KEGG's general ones. This genome's genes are matched to them by orthology.
Class: Environmental Information Processing > Signal transduction

Hippo signaling is an evolutionarily conserved signaling pathway that controls organ size during development from flies to humans. The core of the drosophila pathway is a kinase cascade consisting of four proteins including Hippo, Salvador, Warts and Mats. Upon activation by stimuli such as high cell density in cell culture, the Hippo pathway kinase cascade phosphorylates and inhibits the transcriptional co-activator Yorkie, thereby promoting cell apoptosis and restricting organ size overgrowth. When the Hippo pathway is inactivated, Yorkie translocates into the nucleus to bind to transcriptional factors to promote cell growth and proliferation.

## Interactions and regulation (reference wiring, genes placed by orthology)
- CSNK1E activates FAT4 by phosphorylation.
- LIX1L activates FAT4.
- LLGL1/LLGL2/108527894 [LLGL] inhibits PRKCI.
- PRKCI indirectly activates RASSF2/RASSF4.
- RASSF2/RASSF4 inhibits STK3.
- STK3 activates LATS2/LATS1 and MOB1A/MOB1B by phosphorylation.
- LATS2/LATS1 inhibits YAP1/108525471 [YAP1] by phosphorylation.
- ACTG1/ACTB/108538232 [ACTB_G1] indirectly inhibits LATS2/LATS1.
- RERE binds FAT4.
- FJX1 activates FAT4.
- TP63 activates STK3.
- MAPK9/MAPK10/MAPK8 indirectly inhibits LATS2/LATS1.
- NF2 binds WWC1.
- NF2 activates SAV1.
- WWC1 activates SAV1.
- The complex of YAP1/108525471 [YAP1] + TEAD4 group (TEAD4, TEAD3, TEAD1, TEAD2) induces expression of CCNE1/CCNE2, MYC, WWC1, FJX1, CRB1/CRB2 and WNT1.
- CRB1/CRB2 binds CRB1/CRB2.
- WTIP group (WTIP, AJUBA, LIMD1, 108517619 [AJUBA]) inhibits SAV1 and LATS2/LATS1.
- LLGL1/LLGL2/108527894 [LLGL] indirectly inhibits YAP1/108525471 [YAP1].
- The complex of TSHZ1/TSHZ3/TSHZ2 + YAP1/108525471 [YAP1] induces expression of MYC.

## Genes
- WNT1 (108543922): proto-oncogene Wnt-1 [K03209]
- PPP2R1A (108523953): serine/threonine-protein phosphatase 2A 65 kDa regulatory subunit A alpha isoform [K03456]
- PPP2R1B (108536465): serine/threonine-protein phosphatase 2A 65 kDa regulatory subunit A beta isoform isoform X1 [K03456]
- PARD3 (108529253): partitioning defective 3 homolog isoform X1 [K04237]
- 108516076: serine/threonine-protein phosphatase 2A 55 kDa regulatory subunit B gamma isoform-like [K04354]
- PPP2R2B (108529771): serine/threonine-protein phosphatase 2A 55 kDa regulatory subunit B beta isoform isoform X1 [K04354]
- PPP2R2A (108537733): serine/threonine-protein phosphatase 2A 55 kDa regulatory subunit B alpha isoform [K04354]
- PPP2R2C (108538800): protein phosphatase 2, regulatory subunit B, gamma [K04354]
- PPP2R2D (108543389): serine/threonine-protein phosphatase 2A 55 kDa regulatory subunit B delta isoform isoform X1 [K04354]
- MYC (108528761): myc proto-oncogene protein [K04377]
- PPP2CB (108518653): LOW QUALITY PROTEIN: serine/threonine-protein phosphatase 2A catalytic subunit beta isoform [K04382; EC 3.1.3.16]
- PPP2CA (108529557): serine/threonine-protein phosphatase 2A catalytic subunit alpha isoform [K04382; EC 3.1.3.16]
- STK3 (108542507): serine\/threonine-protein kinase 3 [K04412]
- MAPK9 (108517508): mitogen-activated protein kinase 9 isoform X1 [K04440; EC 2.7.11.24]
- MAPK10 (108521141): mitogen-activated protein kinase 10 isoform X1 [K04440; EC 2.7.11.24]
- MAPK8 (108537794): mitogen-activated protein kinase 8 [K04440; EC 2.7.11.24]
- SMAD1 (108535489): mothers against decapentaplegic homolog 1 [K04676]
- RERE (108517936): arginine-glutamic acid dipeptide repeats protein isoform X1 [K05628]
- ACTG1 (108534125): actin, cytoplasmic 2 [K05692]
- 108538232: LOW QUALITY PROTEIN: actin-like [K05692]
- ACTB (108538237): actin, cytoplasmic 1 [K05692]
- PRKCI (108513135): protein kinase C iota type [K06069; EC 2.7.11.13]
- PALS1 (108533710): LOW QUALITY PROTEIN: MAGUK p55 subfamily member 5 [K06091]
- PARD6A (108515376): partitioning defective 6 homolog alpha isoform X1 [K06093]
- PARD6G (108522983): partitioning defective 6 homolog gamma [K06093]
- PARD6B (108539474): partitioning defective 6 homolog beta [K06093]
- LLGL1 (108516617): lethal(2) giant larvae protein homolog 1 [K06094]
- 108527894: lethal(2) giant larvae protein [K06094]
- LLGL2 (108537351): lethal(2) giant larvae protein homolog 2 isoform X1 [K06094]
- MPDZ (108526422): multiple PDZ domain protein [K06095]
- CCNE1 (108530611): G1/S-specific cyclin-E1 isoform X1 [K06626]
- CCNE2 (108539896): LOW QUALITY PROTEIN: G1/S-specific cyclin-E2 [K06626]
- YWHAE (108524248): 14-3-3 protein epsilon [K06630]
- MOB1A (108520681): MOB kinase activator 1 [K06685]
- MOB1B (108534039): MOB kinase activator 1 [K06685]
- LATS2 (108519857): serine\/threonine-protein kinase LATS2 isoform X1 [K08791; EC 2.7.11.1]
- LATS1 (108536668): serine\/threonine-protein kinase LATS1 [K08791; EC 2.7.11.1]
- CSNK1E (108521460): casein kinase I [K08960; EC 2.7.11.1]
- TSHZ1 (108525051): teashirt homolog 1 isoform X1 [K09236]
- TSHZ3 (108530615): teashirt homolog 3 [K09236]
- TSHZ2 (108539461): LOW QUALITY PROTEIN: teashirt homolog 2 [K09236]
- TEAD4 (108522598): transcriptional enhancer factor TEF-3 isoform X1 [K09448]
- TEAD3 (108528316): transcriptional enhancer factor TEF-5 isoform X1 [K09448]
- TEAD1 (108535531): transcriptional enhancer factor TEF-1 isoform X1 [K09448]
- TEAD2 (108535775): LOW QUALITY PROTEIN: transcriptional enhancer factor TEF-4 [K09448]
- RASSF2 (108533383): Ras association domain-containing protein 2/4 [K09851]
- RASSF4 (108541953): Ras association domain-containing protein 2/4 [K09851]
- TP63 (108530473): tumor protein 63 isoform X1 [K10149]
- DLG1 (108530521): disks large homolog 1 isoform X1 [K12076]
- SCRIB (108536574): protein scribble homolog isoform X1 [K16175]
- YWHAQ (108516257): 14-3-3 protein theta [K16197]
- YWHAZ (108520193): LOW QUALITY PROTEIN: 14-3-3 protein zeta/delta [K16197]
- YWHAB (108533372): 14-3-3 protein beta/alpha [K16197]
- 108544549: LOW QUALITY PROTEIN: 14-3-3 protein zeta\/delta-like [K16197]
- FAT4 (108539274): protocadherin Fat 4 [K16669]
- LIX1L (108531402): LIX1-like protein [K16673]
- FJX1 (108525559): four-jointed box protein 1 [K16674]
- ZDHHC18 (108518208): palmitoyltransferase ZDHHC18 isoform X1 [K16675; EC 2.3.1.225]
- 108522834: probable palmitoyltransferase ZDHHC14 [K16675; EC 2.3.1.225]
- LPP (108530472): lipoma-prefererred partner [K16676]
- CRB1 (108523852): protein crumbs [K16681]
- CRB2 (108531363): protein crumbs [K16681]
- WTIP (108512587): Wilms tumor protein 1-interacting protein isoform X1 [K16682]
- 108517619: LIM domain-containing protein 1-like [K16682]
- AJUBA (108523584): LIM domain-containing protein ajuba [K16682]
- LIMD1 (108540668): LIM domain-containing protein 1 isoform X1 [K16682]
- NF2 (108517542): LOW QUALITY PROTEIN: merlin [K16684]
- WWC1 (108513618): protein KIBRA [K16685]
- SAV1 (108513649): scaffold protein salvador [K16686]
- YAP1 (108514081): transcriptional coactivator YAP1 [K16687]
- 108525471: transcriptional coactivator YAP1 [K16687]
- DLG5 (108529252): discs large protein 5 [K24050]
